16bestgem Heterosigma akashiwo: assimilatory sulfate reduction III
Organism: Heterosigma akashiwo
3 reactions and 12 genes.

reaction | equation | compartment | EC | gene rule | PMID
SULFATE-ADENYLYLTRANS-RXN: ATP:sulfate adenylyltransferase | ATP + H+ + sulfate <=> adenosine 5'-phosphosulfate + diphosphate | cytosol | - | (H_akashiwo_Contig1_12_1) or (H_akashiwo_Contig46_26_1) or (H_akashiwo_Contig2051_3_1 and H_akashiwo_Contig34_33_1 and H_akashiwo_Contig3477_4_1 and H_akashiwo_Contig82_29_1) or (H_akashiwo_Contig34_33_1) or (H_akashiwo_Contig46_26_1 and H_akashiwo_Contig616_8_1 and H_akashiwo_Contig46_27_1) or (H_akashiwo_Contig2051_3_1 and H_akashiwo_Contig3477_4_1 and H_akashiwo_Contig82_29_1) | -
RXN-12019: AMP,sulfite:thioredoxin-disulfide oxidoreductase (adenosine-5'-phosphosulfate-forming) | adenosine 5'-phosphosulfate + a reduced thioredoxin => sulfite + AMP + an oxidized thioredoxin + 2 H+ | cytosol | - | H_akashiwo_Contig2882_2_1 | -
SULFITE-REDUCT-RXN: hydrogen-sulfide:NADP+ oxidoreductase | sulfite + 3 NADPH + 5 H+ => hydrogen sulfide + 3 NADP+ + 3 H2O | cytosol | - | (H_akashiwo_Contig1_152_1) or (H_akashiwo_Contig6_54_1 and H_akashiwo_Contig5_181_1) | -

Genes: H_akashiwo_Contig2882_2_1, H_akashiwo_Contig1_12_1, H_akashiwo_Contig46_26_1, H_akashiwo_Contig2051_3_1, H_akashiwo_Contig34_33_1, H_akashiwo_Contig3477_4_1, H_akashiwo_Contig82_29_1, H_akashiwo_Contig616_8_1, H_akashiwo_Contig46_27_1, H_akashiwo_Contig1_152_1, H_akashiwo_Contig6_54_1, H_akashiwo_Contig5_181_1